MapMan bin: Vesicle trafficking > endocytic trafficking > ubiquitylated cargo adaptation
Species: Solanum lycopersicum
Database: MapMan bin assignment (MapMan store resource 539)
Identifier: 22.3.2
Parent bin: Vesicle trafficking > endocytic trafficking
Child terms with annotated genes: Vesicle trafficking > endocytic trafficking > ubiquitylated cargo adaptation > ubiquitin adaptor protein (TOL) (7); Vesicle trafficking > endocytic trafficking > ubiquitylated cargo adaptation > cargo deubiquitination (4)

Vesicle trafficking > endocytic trafficking > ubiquitylated cargo adaptation > ubiquitin adaptor protein (TOL) (7):
LOC101256571, LOC101259571, Solyc09g014790, LOC101253775, LOC101264776, LOC101260958, LOC101245325

Vesicle trafficking > endocytic trafficking > ubiquitylated cargo adaptation > cargo deubiquitination (4):
LOC101245450, LOC101258096, LOC101261621, LOC101266109
